# RNA biosynthesis > RNA polymerase II-dependent transcription > transcription co-activation > MEDIATOR complex > tail module > component *(MED3/MED27)

Organism: Solanum tuberosum
Source: MapMan bin assignment (Mercator4 v7, UniTato)

Genes assigned to this bin (1):
- Soltu.DM.01G027410

Identifier: 14.3.4.5.3.2
Parent bin: RNA biosynthesis > RNA polymerase II-dependent transcription > transcription co-activation > MEDIATOR complex > tail module
